# SOX18
Organism: Homo sapiens
Evidence: text mining, prediction, high-throughput screens or automatic expansion of pathway diagrams; not curated as such by hand
Identifier: P35713
Protein name: Transcription factor SOX-18

Text-mined or predicted regulation:
Transcription factors without a cited paper, each regulates transcription of SOX18: CTCF [ENCODE-proximal, PAZAR, DoRothEA confidence D]; EBF1, ESRRA, RAD21 [ENCODE-proximal]; MBD3 [ReMap, DoRothEA confidence D]; STAT1, TFAP2C [PAZAR, DoRothEA confidence D]